Organism: Marinitenerispora sediminis. Proteins placed by automatic annotation (unreviewed entries).

Sub-pathway: IMP from 5-formamido-1-(5-phospho-D-ribosyl)imidazole-4-carboxamide
Step 1 of 1: IMP cyclohydrolase (EC 3.5.4.10); phosphoribosylaminoimidazolecarboxamide formyltransferase (EC 2.1.2.3). Genes: purH (DEF24_20000, A0A368T1M3)
  IMP + H2O = 5-formamido-1-(5-phospho-D-ribosyl)imidazole-4-carboxamide [RHEA:18445]
  (6R)-10-formyltetrahydrofolate + 5-amino-1-(5-phospho-beta-D-ribosyl)imidazole-4-carboxamide = 5-formamido-1-(5-phospho-D-ribosyl)imidazole-4-carboxamide + (6S)-5,6,7,8-tetrahydrofolate [RHEA:22192]

Sub-pathway: N(1)-(5-phospho-D-ribosyl)glycinamide from 5-phospho-alpha-D-ribose 1-diphosphate
Step 1 of 2: amidophosphoribosyltransferase (EC 2.4.2.14). Genes: purF (DEF24_15515, A0A368T3L3)
  5-phospho-beta-D-ribosylamine + L-glutamate + diphosphate = 5-phospho-alpha-D-ribose 1-diphosphate + L-glutamine + H2O [RHEA:14905]
Step 2 of 2: phosphoribosylamine--glycine ligase (EC 6.3.4.13). Genes: purD (DEF24_07475, A0A368T8L7)
  5-phospho-beta-D-ribosylamine + glycine + ATP = N(1)-(5-phospho-beta-D-ribosyl)glycinamide + ADP + phosphate + H(+) [RHEA:17453]

Sub-pathway: N(2)-formyl-N(1)-(5-phospho-D-ribosyl)glycinamide from N(1)-(5-phospho-D-ribosyl)glycinamide (10-formyl THF route)
Step 1 of 1: phosphoribosylglycinamide formyltransferase 1 (EC 2.1.2.2). Genes: purN (DEF24_19995, A0A368T179)
  N(1)-(5-phospho-beta-D-ribosyl)glycinamide + (6R)-10-formyltetrahydrofolate = N(2)-formyl-N(1)-(5-phospho-beta-D-ribosyl)glycinamide + (6S)-5,6,7,8-tetrahydrofolate + H(+) [RHEA:15053]

Sub-pathway: 5-amino-1-(5-phospho-D-ribosyl)imidazole from N(2)-formyl-N(1)-(5-phospho-D-ribosyl)glycinamide
Step 1 of 2: phosphoribosylformylglycinamidine synthase (EC 6.3.5.3). Genes: purS (DEF24_02555, A0A368TAP2), purL (DEF24_02575, A0A368TB63)
  N(2)-formyl-N(1)-(5-phospho-beta-D-ribosyl)glycinamide + L-glutamine + ATP + H2O = 2-formamido-N(1)-(5-O-phospho-beta-D-ribosyl)acetamidine + L-glutamate + ADP + phosphate + H(+) [RHEA:17129]
Step 1 of 2: phosphoribosylformylglycinamidine synthase (EC 6.3.5.3); glutaminase (EC 3.5.1.2). Genes: purQ (DEF24_02565, A0A368TAQ9)
  N(2)-formyl-N(1)-(5-phospho-beta-D-ribosyl)glycinamide + L-glutamine + ATP + H2O = 2-formamido-N(1)-(5-O-phospho-beta-D-ribosyl)acetamidine + L-glutamate + ADP + phosphate + H(+) [RHEA:17129]
  L-glutamine + H2O = L-glutamate + NH4(+) [RHEA:15889]
Step 2 of 2: phosphoribosylformylglycinamidine cyclo-ligase (EC 6.3.3.1). Genes: purM (DEF24_15520, A0A368T424)
  2-formamido-N(1)-(5-O-phospho-beta-D-ribosyl)acetamidine + ATP = 5-amino-1-(5-phospho-beta-D-ribosyl)imidazole + ADP + phosphate + H(+) [RHEA:23032]

Sub-pathway: 5-amino-1-(5-phospho-D-ribosyl)imidazole-4-carboxylate from 5-amino-1-(5-phospho-D-ribosyl)imidazole (N5-CAIR route)
Step 1 of 2: 5-(carboxyamino)imidazole ribonucleotide synthase (EC 6.3.4.18). Genes: purK (DEF24_07015, A0A368T8Q9)
  5-amino-1-(5-phospho-beta-D-ribosyl)imidazole + hydrogencarbonate + ATP = 5-carboxyamino-1-(5-phospho-D-ribosyl)imidazole + ADP + phosphate + 2 H(+) [RHEA:19317]
Step 2 of 2: 5-(carboxyamino)imidazole ribonucleotide mutase (EC 5.4.99.18). Genes: purE (DEF24_07010, A0A368TBI8)
  5-carboxyamino-1-(5-phospho-D-ribosyl)imidazole + H(+) = 5-amino-1-(5-phospho-D-ribosyl)imidazole-4-carboxylate [RHEA:13193]

Sub-pathway: 5-amino-1-(5-phospho-D-ribosyl)imidazole-4-carboxamide from 5-amino-1-(5-phospho-D-ribosyl)imidazole-4-carboxylate
Step 1 of 2: phosphoribosylaminoimidazolesuccinocarboxamide synthase (EC 6.3.2.6). Genes: purC (DEF24_07485, A0A368T7Y3)
  5-amino-1-(5-phospho-D-ribosyl)imidazole-4-carboxylate + L-aspartate + ATP = (2S)-2-[5-amino-1-(5-phospho-beta-D-ribosyl)imidazole-4-carboxamido]succinate + ADP + phosphate + 2 H(+) [RHEA:22628]
Step 2 of 2: adenylosuccinate lyase (EC 4.3.2.2). Genes: DEF24_07480 (A0A368T8G4)
  (2S)-2-[5-amino-1-(5-phospho-beta-D-ribosyl)imidazole-4-carboxamido]succinate = 5-amino-1-(5-phospho-beta-D-ribosyl)imidazole-4-carboxamide + fumarate [RHEA:23920]
  N(6)-(1,2-dicarboxyethyl)-AMP = fumarate + AMP [RHEA:16853]

Sub-pathway: formate from 10-formyl-5,6,7,8-tetrahydrofolate
Step 1 of 1: formyltetrahydrofolate deformylase (EC 3.5.1.10). Genes: purU (DEF24_19510, A0A368T1T5)
  (6R)-10-formyltetrahydrofolate + H2O = (6S)-5,6,7,8-tetrahydrofolate + formate + H(+) [RHEA:19833]

Pathway: IMP biosynthesis via de novo pathway (purine metabolism) in Marinitenerispora sediminis.
